A KEGG organism pathway
Organism: Streptomyces californicus (Prokaryotes > Bacteria > Actinomycetota > Streptomyces)
The steps and any description are KEGG's general ones. This genome's genes are matched to them by orthology.
Only part of this genome's gene assignments is listed here.

## Reaction sequence 1
1. D-Fructose 6-phosphate => D-Glucosamine 6-phosphate. L-Glutamine + D-Fructose 6-phosphate <=> L-Glutamate + D-Glucosamine 6-phosphate (R00768, EC 2.6.1.16). Catalysed by glutamine---fructose-6-phosphate transaminase (isomerizing): glmS (I6J39_11275), glmS (I6J39_21740), I6J39_24315.
2. D-Glucosamine 6-phosphate <=> alpha-D-Glucosamine 1-phosphate. alpha-D-Glucosamine 1-phosphate <=> D-Glucosamine 6-phosphate (R02060, EC 5.4.2.10). Catalysed by phosphoglucosamine mutase: I6J39_21650.
3. alpha-D-Glucosamine 1-phosphate => N-Acetyl-alpha-D-glucosamine 1-phosphate. Acetyl-CoA + alpha-D-Glucosamine 1-phosphate <=> CoA + N-Acetyl-alpha-D-glucosamine 1-phosphate (R05332, EC 2.3.1.157). Catalysed by bifunctional UDP-N-acetylglucosamine pyrophosphorylase / glucosamine-1-phosphate N-acetyltransferase: glmU (I6J39_13180).
4. N-Acetyl-alpha-D-glucosamine 1-phosphate => UDP-N-acetyl-alpha-D-glucosamine. UTP + N-Acetyl-alpha-D-glucosamine 1-phosphate <=> Diphosphate + UDP-N-acetyl-alpha-D-glucosamine (R00416, EC 2.7.7.23). Catalysed by bifunctional UDP-N-acetylglucosamine pyrophosphorylase / glucosamine-1-phosphate N-acetyltransferase: glmU.
5. UDP-N-acetyl-alpha-D-glucosamine => UDP-N-acetyl-3-(1-carboxyvinyl)-D-glucosamine. Phosphoenolpyruvate + UDP-N-acetyl-alpha-D-glucosamine <=> UDP-N-acetyl-3-(1-carboxyvinyl)-D-glucosamine + Orthophosphate (R00660, EC 2.5.1.7). Catalysed by UDP-N-acetylglucosamine 1-carboxyvinyltransferase: murA (I6J39_12090), I6J39_28245.
6. UDP-N-acetyl-3-(1-carboxyvinyl)-D-glucosamine => UDP-N-acetylmuramate. UDP-N-acetylmuramate + NAD+ <=> UDP-N-acetyl-3-(1-carboxyvinyl)-D-glucosamine + NADH + H+ (R03191, EC 1.3.1.98). Catalysed by UDP-N-acetylmuramate dehydrogenase: I6J39_21275. Alternatively: UDP-N-acetylmuramate + NADP+ <=> UDP-N-acetyl-3-(1-carboxyvinyl)-D-glucosamine + NADPH + H+ (R03192, EC 1.3.1.98). Catalysed by UDP-N-acetylmuramate dehydrogenase: I6J39_21275.

## Reaction sequence 2
1. alpha-D-Glucose => alpha-D-Glucose 6-phosphate. ATP + alpha-D-Glucose <=> ADP + alpha-D-Glucose 6-phosphate (R01786, EC 2.7.1.2). Catalysed by glucokinase: I6J39_02085, I6J39_07740, I6J39_19385, I6J39_29495. Alternatively: Polyphosphate + alpha-D-Glucose <=> Polyphosphate + alpha-D-Glucose 6-phosphate (R02189, EC 2.7.1.63). Catalysed by polyphosphate glucokinase: I6J39_23395.
2. alpha-D-Glucose 6-phosphate <=> D-Glucose 1-phosphate. D-Glucose 1-phosphate <=> alpha-D-Glucose 6-phosphate (R00959, EC 5.4.2.2). Catalysed by phosphoglucomutase: I6J39_01080.
3. D-Glucose 1-phosphate <=> UDP-glucose. UTP + D-Glucose 1-phosphate <=> Diphosphate + UDP-glucose (R00289, EC 2.7.7.9). Catalysed by UTP--glucose-1-phosphate uridylyltransferase: galU (I6J39_13605).

## Reaction sequence 3
1. D-Fructose 6-phosphate <=> D-Mannose 6-phosphate. D-Mannose 6-phosphate <=> D-Fructose 6-phosphate (R00772, EC 5.3.1.8). Catalysed by mannose-6-phosphate isomerase: manA (I6J39_12515).
2. D-Mannose 6-phosphate <=> D-Mannose 1-phosphate (R01818, EC 5.4.2.8). Catalysed by phosphomannomutase: I6J39_12530, I6J39_22595; mannose-1-phosphate guanylyltransferase / phosphomannomutase: I6J39_04055.
3. D-Mannose 1-phosphate <=> GDP-mannose. GTP + D-Mannose 1-phosphate <=> Diphosphate + GDP-mannose (R00885, EC 2.7.7.13). Catalysed by mannose-1-phosphate guanylyltransferase: I6J39_12585; mannose-1-phosphate guanylyltransferase / phosphomannomutase: I6J39_04055.
4. GDP-mannose => GDP-4-dehydro-6-deoxy-D-mannose. GDP-mannose <=> GDP-4-dehydro-6-deoxy-D-mannose + H2O (R00888, EC 4.2.1.47). Catalysed by GDPmannose 4,6-dehydratase: gmd (I6J39_28070).
5. GDP-4-dehydro-6-deoxy-D-mannose => GDP-4-amino-4,6-dideoxy-alpha-D-mannose. GDP-4-amino-4,6-dideoxy-alpha-D-mannose + 2-Oxoglutarate <=> GDP-4-dehydro-6-deoxy-D-mannose + L-Glutamate (R10460, EC 2.6.1.102). Catalysed by perosamine synthetase: I6J39_32545, I6J39_32550.

## Reaction sequence 4
1. alpha-D-Galactose => alpha-D-Galactose 1-phosphate. ATP + alpha-D-Galactose <=> ADP + alpha-D-Galactose 1-phosphate (R01092, EC 2.7.1.6). Catalysed by galactokinase: galK (I6J39_13245).
2. alpha-D-Galactose 1-phosphate <=> UDP-alpha-D-galactose. UDP-glucose + alpha-D-Galactose 1-phosphate <=> D-Glucose 1-phosphate + UDP-alpha-D-galactose (R00955, EC 2.7.7.12). Catalysed by UDPglucose--hexose-1-phosphate uridylyltransferase: galT (I6J39_13255).

## Further reactions
* UDP-glucose <=> UDP-alpha-D-galactose (R00291, EC 5.1.3.2). Catalysed by UDP-glucose 4-epimerase: galE (I6J39_13250), I6J39_19865, galE (I6J39_31345).
* D-Glucosamine 6-phosphate => D-Fructose 6-phosphate. D-Glucosamine 6-phosphate + H2O <=> D-Fructose 6-phosphate + Ammonia (R00765, EC 3.5.99.6). Catalysed by glucosamine-6-phosphate deaminase: nagB (I6J39_24310).
* UDP-N-acetyl-alpha-D-glucosamine <=> UDP-N-acetyl-D-mannosamine (R00420, EC 5.1.3.14). Catalysed by UDP-N-acetylglucosamine 2-epimerase (non-hydrolysing): wecB (I6J39_28430).
* Chitin => N-Acetyl-D-glucosamine. Chitin + H2O <=> N-Acetyl-D-glucosamine + Chitin (R01206, EC 3.2.1.14). Catalysed by chitinase: I6J39_03685, I6J39_04345, I6J39_23495, I6J39_24930.
* N-Acetyl-D-glucosamine 6-phosphate => D-Glucosamine 6-phosphate. N-Acetyl-D-glucosamine 6-phosphate + H2O <=> D-Glucosamine 6-phosphate + Acetate (R02059, EC 3.5.1.25). Catalysed by N-acetylglucosamine-6-phosphate deacetylase: nagA (I6J39_19380).
* N-Acetyl-D-glucosamine => N-Acetyl-D-glucosamine 6-phosphate. Protein N(pi)-phospho-L-histidine + N-Acetyl-D-glucosamine <=> Protein histidine + N-Acetyl-D-glucosamine 6-phosphate (R05199, EC 2.7.1.193). Catalysed by sugar PTS system EIIA component: I6J39_04080; N-acetylglucosamine PTS system EIICBA or EIICB component: I6J39_11800, I6J39_11805.
* Chitin => Chitobiose. Chitin + H2O <=> Chitobiose + Chitin (R02334, EC 3.2.1.14). Catalysed by chitinase: I6J39_03685, I6J39_04345, I6J39_23495, I6J39_24930.
* Chitobiose => N-Acetyl-D-glucosamine. Chitobiose + H2O <=> 2 N-Acetyl-D-glucosamine (R00022, EC 3.2.1.52). Catalysed by beta-N-acetylhexosaminidase: I6J39_11070, I6J39_24305; hexosaminidase: I6J39_12060, I6J39_22260.
* N-Acetylmuramic acid 6-phosphate <=> N-Acetyl-D-glucosamine 6-phosphate. (R)-Lactate + N-Acetyl-D-glucosamine 6-phosphate <=> N-Acetylmuramic acid 6-phosphate + H2O (R08555, EC 4.2.1.126). Catalysed by N-acetylmuramic acid 6-phosphate etherase: murQ (I6J39_14715).
* N-Acetylmuramate => N-Acetylmuramic acid 6-phosphate. N-Acetylmuramate + Protein N(pi)-phospho-L-histidine <=> N-Acetylmuramic acid 6-phosphate + Protein histidine (R08559, EC 2.7.1.192). Catalysed by sugar PTS system EIIA component: I6J39_04080.
* alpha-D-Glucose 6-phosphate <=> beta-D-Fructose 6-phosphate (R02740, EC 5.3.1.9). Catalysed by glucose-6-phosphate isomerase: pgi (I6J39_06740).
* alpha-D-Glucose 6-phosphate <=> D-Fructose 6-phosphate (R13199, EC 5.3.1.9). Catalysed by glucose-6-phosphate isomerase: pgi.
* D-Fructose => D-Fructose 6-phosphate. ATP + D-Fructose <=> ADP + D-Fructose 6-phosphate (R00760, EC 2.7.1.4). Catalysed by fructokinase: I6J39_01600, I6J39_33125.
* D-Glucose => alpha-D-Glucose 6-phosphate. Protein N(pi)-phospho-L-histidine + D-Glucose <=> Protein histidine + alpha-D-Glucose 6-phosphate (R02738, EC 2.7.1.199). Catalysed by sugar PTS system EIIA component: I6J39_04080.

This pathway is Amino sugar and nucleotide sugar metabolism - Streptomyces californicus.
KEGG pathway scal00520
Class: Metabolism > Glycan biosynthesis and metabolism

## Modules complete in this genome
* UDP-Glc biosynthesis, Glc => UDP-Glc (M00549)
* UDP-Gal biosynthesis, Gal => UDP-Gal (M00554)
* UDP-GlcNAc biosynthesis, prokaryotes, Fru-6P => UDP-GlcNAc (M00909)
* UDP-MurNAc biosynthesis, Fru-6P => UDP-MurNAc (M00995)
* GDP-D-Rha4N biosynthesis, Fru-6P => GDP-D-Rha4N (M01006)
* GDP-Man biosynthesis, Fru-6P => GDP-Man (M01000)
